Organism: Bifidobacterium scardovii. Proteins placed by automatic annotation (unreviewed entries).

Sub-pathway: CO(2) and NH(3) from urea (urease route)
Step 1 of 1: urease (EC 3.5.1.5). Genes: ureC (BSCA_0624, A0A087DJ92), BSCA_0625 (A0A087DJ93)
  urea + 2 H2O + H(+) = hydrogencarbonate + 2 NH4(+) [RHEA:20557]

Pathway: urea degradation (nitrogen metabolism) in Bifidobacterium scardovii.
